Nicotinate and nicotinamide metabolism - Leisingera sp. NJS204
KEGG pathway lej00760
Organism: Leisingera sp. NJS204 (Prokaryotes > Bacteria > Alphaproteobacteria > Leisingera)
The steps and any description are KEGG's general ones. This genome's genes are matched to them by orthology.
Class: Metabolism > Metabolism of cofactors and vitamins

NAD biosynthesis, aspartate => quinolinate => NAD (module M00115, complete in this genome):
1) L-Aspartate => Iminoaspartate. L-Aspartate + Oxygen <=> Iminoaspartate + Hydrogen peroxide (R00481, EC 1.4.3.16). Catalysed by L-aspartate oxidase: ETW24_16400.
2) Iminoaspartate => Quinolinate. Quinolinate + 2 H2O + Orthophosphate <=> Iminoaspartate + Glycerone phosphate (R04292, EC 2.5.1.72). Catalysed by quinolinate synthase: nadA (ETW24_16395).
3) Quinolinate => Nicotinate D-ribonucleotide. Nicotinate D-ribonucleotide + Diphosphate + CO2 <=> Quinolinate + 5-Phospho-alpha-D-ribose 1-diphosphate (R03348, EC 2.4.2.19). Catalysed by nicotinate-nucleotide pyrophosphorylase (carboxylating): nadC (ETW24_16405).
4) Nicotinate D-ribonucleotide <=> Deamino-NAD+. ATP + Nicotinate D-ribonucleotide <=> Diphosphate + Deamino-NAD+ (R03005, EC 2.7.7.18). Catalysed by nicotinate-nucleotide adenylyltransferase: ETW24_02150.
5) Deamino-NAD+ => NAD+. ATP + Deamino-NAD+ + Ammonia <=> AMP + Diphosphate + NAD+ (R00189, EC 6.3.1.5). Catalysed by NAD+ synthase: ETW24_02045.

Further reactions:
  Maleic acid <=> Fumarate (R01087, EC 5.2.1.1). Catalysed by maleate isomerase: ETW24_21405, ETW24_01780, eutA (ETW24_15285), ETW24_04895, ETW24_04940, ETW24_21035.
  Succinate semialdehyde => Succinate. Succinate semialdehyde + NAD+ + H2O <=> Succinate + NADH + H+ (R00713, EC 1.2.1.16). Catalysed by succinate-semialdehyde dehydrogenase / glutarate-semialdehyde dehydrogenase: ETW24_01320, ETW24_16940.
  Succinate semialdehyde => Succinate. Succinate semialdehyde + NADP+ + H2O <=> Succinate + NADPH + H+ (R00714, EC 1.2.1.16, 1.2.1.79). Catalysed by succinate-semialdehyde dehydrogenase / glutarate-semialdehyde dehydrogenase: ETW24_01320, ETW24_16940.
  Nicotinate D-ribonucleotide <=> Nicotinate. Nicotinate D-ribonucleotide + Diphosphate + ADP + Orthophosphate <=> Nicotinate + 5-Phospho-alpha-D-ribose 1-diphosphate + ATP + H2O + H+ (R01724, EC 6.3.4.21). Catalysed by nicotinate phosphoribosyltransferase: pncB (ETW24_18545).
  Nicotinate D-ribonucleotide => Nicotinate D-ribonucleoside. Nicotinate D-ribonucleotide + H2O <=> Nicotinate D-ribonucleoside + Orthophosphate (R03346, EC 3.1.3.5). Catalysed by 5'/3'-nucleotidase: surE (ETW24_12545); 5'-nucleotidase / UDP-sugar diphosphatase: ETW24_08295.
  Nicotinate D-ribonucleoside <=> Nicotinate. Nicotinate D-ribonucleoside + Orthophosphate <=> Nicotinate + alpha-D-Ribose 1-phosphate + H+ (R02295, EC 2.4.2.1). Catalysed by purine-nucleoside phosphorylase: deoD (ETW24_04225).
  Deamino-NAD+ => Nicotinate D-ribonucleotide. Deamino-NAD+ + H2O <=> AMP + Nicotinate D-ribonucleotide (R03004, EC 3.6.1.22, 3.6.1.9). Catalysed by NAD+ diphosphatase: ETW24_03365; nucleoside triphosphate diphosphatase: ETW24_11510.
  Nicotinamide => Nicotinate. Nicotinamide + H2O <=> Nicotinate + Ammonia (R01268, EC 3.5.1.19). Catalysed by nicotinamidase/pyrazinamidase: ETW24_18555.
  NAD+ => Nicotinamide D-ribonucleotide. NAD+ + H2O <=> AMP + Nicotinamide D-ribonucleotide (R00103, EC 3.6.1.22, 3.6.1.9). Catalysed by NAD+ diphosphatase: ETW24_03365; nucleoside triphosphate diphosphatase: ETW24_11510.
  Nicotinamide D-ribonucleotide <=> NAD+. ATP + Nicotinamide D-ribonucleotide <=> Diphosphate + NAD+ (R00137, EC 2.7.7.18). Catalysed by nicotinate-nucleotide adenylyltransferase: ETW24_02150.
  NAD+ => NADP+. ATP + NAD+ <=> ADP + NADP+ (R00104, EC 2.7.1.23). Catalysed by NAD+ kinase: ETW24_08140.
  NAD+ <=> NADP+. NADPH + NAD+ <=> NADP+ + NADH (R00112, EC 1.6.1.1). Catalysed by NAD(P) transhydrogenase: ETW24_18225.
  NAD+ => Nicotinamide. NAD+ + Histone N6-acetyl-L-lysine + H2O <=> Nicotinamide + Histone-L-lysine + O-Acetyl-ADP-ribose + H+ (R10633, EC 2.3.1.286). Catalysed by NAD-dependent protein deacetylase/lipoamidase: ETW24_06470.
  NAD+ => Nicotinamide. NAD+ + Protein N6-acetyl-L-lysine + H2O <=> Nicotinamide + Protein lysine + O-Acetyl-ADP-ribose + H+ (R10634, EC 2.3.1.286). Catalysed by NAD-dependent protein deacetylase/lipoamidase: ETW24_06470.
  NAD+ <=> NADP+. NADPH + NAD+ + H+ <=> NADP+ + NADH + H+ (R13176, EC 7.1.1.1). Catalysed by proton-translocating NAD(P)+ transhydrogenase subunit alpha: ETW24_12970; proton-translocating NAD(P)+ transhydrogenase subunit beta: ETW24_12965.
  Nicotinamide D-ribonucleotide => Nicotinate D-ribonucleotide. Nicotinamide D-ribonucleotide + H2O <=> Nicotinate D-ribonucleotide + Ammonia (R02322, EC 3.5.1.42). Catalysed by nicotinamide-nucleotide amidase: ETW24_09155.
  Nicotinamide D-ribonucleotide => Nicotinamide-beta-riboside. Nicotinamide D-ribonucleotide + H2O <=> Nicotinamide-beta-riboside + Orthophosphate (R02323, EC 3.1.3.5). Catalysed by 5'/3'-nucleotidase: surE; 5'-nucleotidase / UDP-sugar diphosphatase: ETW24_08295.
  Nicotinamide-beta-riboside <=> Nicotinamide. Nicotinamide-beta-riboside + Orthophosphate <=> Nicotinamide + alpha-D-Ribose 1-phosphate (R02294, EC 2.4.2.1). Catalysed by purine-nucleoside phosphorylase: deoD.

Modules complete in this genome:
  NAD biosynthesis, aspartate => quinolinate => NAD (M00115)
